spermine and spermidine degradation III

Organism: Zea mays NC358
Source: MaizeGDB_E2P2_NC358 E2P2 pathway table (computationally predicted pathway/genome database)

Reaction steps:
1. spermine + dioxygen + H2O => spermidine + 3-aminopropanal + hydrogen peroxide (EC 1.5.3.17, 1.5.3.16; RXN-9015)
   no enzyme is linked to this step in the database
2. spermidine + dioxygen + H2O => putrescine + 3-aminopropanal + hydrogen peroxide (EC 1.5.3.17; RXN-12089)
   enzyme: non-specific polyamine oxidase, encoded by Zm00037ab021760, Zm00037ab066950, Zm00037ab070320, Zm00037ab074200, Zm00037ab156120, Zm00037ab258270, Zm00037ab287440, Zm00037ab420960, Zm00037ab435850, Zm00037ab438500

Genes (10): Zm00037ab021760, Zm00037ab066950, Zm00037ab070320, Zm00037ab074200, Zm00037ab156120, Zm00037ab258270, Zm00037ab287440, Zm00037ab420960, Zm00037ab435850, Zm00037ab438500

Identifier: PWY-6441
Synonyms: polyamine degradation III
Pathway class: Spermine and Spermidine Degradation
Evidence in the reference record: computational

Summary (from the reference record of this pathway):
General Background Polyamines are widespread in both prokaryotes and eukaryotes, with spermine, spermidine, and putrescine being the most abundant ones. Polyamines play important roles in cell growth and differentiation, in responses to abiotic stress such as potassium deficiency, osmotic shock, drought and salt stress, and in plant-pathogen interactions. In plants, polyamines can be degraded via two routes, the so-called terminal catabolic pathway and the back-conversion pathway. In both cases, H2O2 was produced as a by-product. In the terminal catabolic pathway, plant apoplastic polyamine oxidases (PAOs) oxidize spermine and spermidine to 1,3-diaminopropane, H2O2 and the corresponding aminoaldehydes. These compounds cannot be converted directly to other polyamines. Therefore, this route is referred to as the terminal catabolic pathway [PMID 16406305]. In the back-conversion pathway, polyamines are interconverted. The peroxisome-localized PAOs oxidize spermine to spermidine, and consequently oxidize spermidine to putrescine [PMID 18583528]. Putrescine can be further degraded by putrescine oxidase (see putrescine degradation IV). About This Pathway In the back-conversion pathway, unlike in mammals where acetyl-derivatives of spermine and spemidine are the best substrates of PAOs, the plant PAOs characterized so far act much better on spermine and/or spermidine than their acetyl-derivatives [PMID 18583528, 18703589, 16778015].
